Menaquinone biosynthesis in Ectopseudomonas oleovorans

Class: Quinol/quinone metabolism. Proteins placed by automatic annotation (unreviewed entries).

Sub-pathway: menaquinol from 1,4-dihydroxy-2-naphthoate
Step 2 of 2: demethylmenaquinone methyltransferase (EC 2.1.1.163); 2-methoxy-6-polyprenyl-1,4-benzoquinol methylase (EC 2.1.1.201). Genes: ubiE (DBO86_16400, A0A2T5PJU7)
  a 2-demethylmenaquinol + S-adenosyl-L-methionine = a menaquinol + S-adenosyl-L-homocysteine + H(+) [RHEA:42640]
  a 2-methoxy-6-(all-trans-polyprenyl)benzene-1,4-diol + S-adenosyl-L-methionine = a 5-methoxy-2-methyl-3-(all-trans-polyprenyl)benzene-1,4-diol + S-adenosyl-L-homocysteine + H(+) [RHEA:28286]
